A KEGG organism pathway
Organism: Drosophila pseudoobscura (Eukaryotes > Animals > Insects > Diptera)
Derived from the reference map by orthology, which does not show that the pathway is active here.

Interactions and regulation (reference wiring, genes placed by orthology)
Key: -> activation, -| inhibition, => induced expression, =| repressed expression, --- binding, -+- dissociation, ..> indirect effect, -/- lost interaction, ... state change.
Gbeta13F group (Gbeta13F, Gbeta5, Ggamma30A, 4804929 [GNAQ]) -> norpA/Plc21C
Urodilatin -> 4802305 [NPR1]/4805507 [NPR1]
4802305 [NPR1]/4805507 [NPR1] -> 3',5'-Cyclic GMP
3',5'-Cyclic GMP -> for/Pkg21D/4816859 [PRKG1]
Dh44-R1/Dh44-R2 -> Gbeta13F group; Galphai group (Galphai, Galphao, Gbeta13F, Gbeta5, Ggamma30A); Galphas group (Galphas, Gbeta13F, Gbeta5, Ggamma30A)
Galphas group -> rut group (rut, Ac76E, Ac3, Ac78C, Ac13E)
rut group -> 3',5'-Cyclic AMP
3',5'-Cyclic AMP -> Pka-C2/Pka-C1/4800268 [PKA]
Galphai group -| rut group
Dopamine -> Dop1R1; Dop2R; the complex of Dop1R1 + Dop2R
Dop2R -> Galphai group
Dop1R1 -> Galphas group
Dop1R1 -> Gbeta13F group
Dop1R1 --- Dop2R
Galphai group -> Nos
Ilp6 -> InR
InR -> chico
chico -> Pi3K92E/Pi3K21B
Lgr1 -> Galphas group; Gbeta13F group
hop -> Stat92E
3',5'-Cyclic AMP -> Epac
cta group (cta, Gbeta13F, Gbeta5, Ggamma30A) -> Rho1
Mad -> Med
Src64B -> Pi3K92E/Pi3K21B

Genes
4804929: G protein alpha q subunit isoform X7 [K04634]
Gbeta13F (117184417): guanine nucleotide-binding protein subunit beta-1 [K04536]
Gbeta5 (4815274): guanine nucleotide-binding protein subunit beta-5 [K04539]
Ggamma30A (4816267): guanine nucleotide-binding protein subunit gamma-e [K04547]
norpA (4815604): 1-phosphatidylinositol 4,5-bisphosphate phosphodiesterase isoform X1 [K05858; EC 3.1.4.11]
Plc21C (4817453): 1-phosphatidylinositol 4,5-bisphosphate phosphodiesterase classes I and II isoform X1 [K05858; EC 3.1.4.11]
Galphas (4803526): G protein alpha s subunit isoform X1 [K04632]
rut (6901423): Ca(2+)/calmodulin-responsive adenylate cyclase isoform X1 [K08041; EC 4.6.1.1]
Ac76E (4813656): adenylate cyclase type 2 isoform X2 [K08042; EC 4.6.1.1]
Ac3 (4817810): adenylate cyclase type 3 isoform X1 [K08043; EC 4.6.1.1]
Ac78C (4814005): adenylyl cyclase 78C isoform X2 [K08048; EC 4.6.1.1]
Ac13E (4815863): adenylate cyclase type 9 isoform X2 [K08049; EC 4.6.1.1]
4800268: cAMP-dependent protein kinase catalytic subunit 2 [K04345; EC 2.7.11.11]
Pka-C2 (4800307): cAMP-dependent protein kinase catalytic subunit 2 isoform X2 [K04345; EC 2.7.11.11]
Pka-C1 (4817464): cAMP-dependent protein kinase catalytic subunit 1 [K04345; EC 2.7.11.11]
Galphai (4814006): G protein alpha i subunit isoform X1 [K04630]
Galphao (4805339): G protein alpha o subunit isoform X1 [K04534]
Dh44-R1 (4803884): diuretic hormone receptor isoform X2 [K04578]
Dh44-R2 (4805464): diuretic hormone receptor isoform X3 [K04578]
Lgr1 (6897829): lutropin-choriogonadotropic hormone receptor isoform X1 [K04249]
hop (4814628): tyrosine-protein kinase hopscotch [K04447; EC 2.7.10.2]
Stat92E (6897369): signal transducer and transcription activator isoform X2 [K11224]
Epac (6898079): rap guanine nucleotide exchange factor 4 isoform X3 [K04351]
kar (4801354): monocarboxylate transporter 10 isoform X2 [K08187]
Src64B (4812625): tyrosine-protein kinase Src64B isoform X2 [K05704; EC 2.7.10.2]
4802305: atrial natriuretic peptide receptor 1 [K12323; EC 4.6.1.2]
4805507: atrial natriuretic peptide receptor 1 [K12323; EC 4.6.1.2]
4816859: cGMP-dependent protein kinase 1 isoform X1 [K07376; EC 2.7.11.12]
for (4817047): cGMP-dependent protein kinase, isozyme 2 forms cD4/T1/T3A/T3B isoform X1 [K07376; EC 2.7.11.12]
Pkg21D (4817545): cGMP-dependent protein kinase, isozyme 1 [K07376; EC 2.7.11.12]
Dop1R1 (4801622): dopamine receptor 1 isoform X1 [K04144]
Dop2R (4815096): dopamine D2-like receptor isoform X3 [K04145]
Nos (4816551): nitric oxide synthase isoform X1 [K13240; EC 1.14.13.39]
Ilp6 (6901843): probable insulin-like peptide 6 [K05459]
InR (6897736): insulin-like receptor [K05087; EC 2.7.10.1]
chico (4811653): insulin receptor substrate 1 isoform X1 [K16172]
Pi3K92E (4800882): phosphatidylinositol 4,5-bisphosphate 3-kinase catalytic subunit delta isoform [K00922; EC 2.7.1.153]
Pi3K21B (4817932): phosphatidylinositol 3-kinase regulatory subunit gamma isoform X1 [K02649]
Ilp2 (117185171): probable insulin-like peptide 2 [K04526]
Ilp1 (4813355): probable insulin-like peptide 1 [K04526]
Ilp4 (4813890): probable insulin-like peptide 4 isoform X1 [K04526]
Ilp5 (6900736): probable insulin-like peptide 5 [K04526]
Ilp3 (6900737): probable insulin-like peptide 3 [K04526]
cta (6902762): guanine nucleotide-binding protein subunit alpha homolog isoform X1 [K04346]
Rho1 (6899080): ras-like GTP-binding protein Rho1 [K04513]
CCKLR-17D3 (6901041): gastrin/cholecystokinin type
CCKLR-17D1 (6901046): gastrin/cholecystokinin type
sax (4803635): activin receptor type-1 isoform X2 [K04675; EC 2.7.11.30]
tkv (4817227): bone morphogenetic protein receptor type-1B isoform X3 [K13578; EC 2.7.11.30]
Mad (6902511): protein mothers against dpp isoform X1 [K04676]
Med (4801115): mothers against decapentaplegic homolog 4 isoform X2 [K04501]
AdipoR (4800616): adiponectin receptor protein isoform X2 [K07297]
Lkb1 (4802011): serine/threonine-protein kinase stk11 [K07298; EC 2.7.11.1]
CrzR (4813469): gonadotropin-releasing hormone receptor [K28250]
AkhR (4817924): gonadotropin-releasing hormone receptor isoform X1 [K28251]

The pathway described above: Hormone signaling - Drosophila pseudoobscura
KEGG pathway dpo04081
Class: Environmental Information Processing > Signaling molecules and interaction
